Pathway: Proteasome - Enhydra lutris kenyoni (northern sea otter)
KEGG pathway elk03050
Organism: Enhydra lutris kenyoni (northern sea otter) (Eukaryotes > Animals > Mammals > Carnivora)
Derived from the reference map by orthology, which does not show that the pathway is active here.
Class: Genetic Information Processing > Folding, sorting and degradation

The proteasome is a protein-destroying apparatus involved in many essential cellular functions, such as regulation of cell cycle, cell differentiation, signal transduction pathways, antigen processing for appropriate immune responses, stress signaling, inflammatory responses, and apoptosis. It is capable of degrading a variety of cellular proteins in a rapid and timely fashion and most substrate proteins are modified by ubiquitin before their degradation by the proteasome. The proteasome is a large protein complex consisting of a proteolytic core called the 20S particle and ancillary factors that regulate its activity in various ways. The most common form is the 26S proteasome containing one 20S core particle and two 19S regulatory particles that enable the proteasome to degrade ubiquitinated proteins by an ATP-dependent mechanism. Another form is the immunoproteasome containing two 11S regulatory particles, PA28 alpha and PA28 beta, which are induced by interferon gamma under the conditions of intensified immune response. Other regulatory particles include PA28 gamma and PA200. Although PA28 gamma also belongs to a family of activators of the 20S proteasome, it is localized within the nucleus and forms a homoheptamer. PA28 gamma has been implicated in the regulation of cell cycle progression and apoptosis. PA200 has been identified as a large nuclear protein that stimulates proteasomal hydrolysis of peptides.

Genes
- PSMA1 (111159417): proteasome subunit alpha type-1 [K02725; EC 3.4.25.1]
- PSMA2 (111157026): proteasome subunit alpha type-2 [K02726; EC 3.4.25.1]
- PSMA3 (111140663): proteasome subunit alpha type-3 isoform X1 [K02727; EC 3.4.25.1]
- PSMA4 (111152671): proteasome subunit alpha type-4 [K02728; EC 3.4.25.1]
- PSMA5 (111143461): proteasome subunit alpha type-5 [K02729; EC 3.4.25.1]
- PSMA6 (111161782): proteasome subunit alpha type-6 [K02730; EC 3.4.25.1]
- PSMA7 (111141333): proteasome subunit alpha type-7 isoform X1 [K02731; EC 3.4.25.1]
- PSMA8 (111142650): LOW QUALITY PROTEIN: proteasome subunit alpha type-7-like [K02731; EC 3.4.25.1]
- PSMB1 (111158705): proteasome subunit beta type-1 [K02732; EC 3.4.25.1]
- PSMB10 (111152854): proteasome subunit beta type-10 [K02733; EC 3.4.25.1]
- PSMB2 (111143148): proteasome subunit beta type-2 isoform X1 [K02734; EC 3.4.25.1]
- PSMB3 (111151691): proteasome subunit beta type-3 [K02735; EC 3.4.25.1]
- 111161949: proteasome subunit beta type-4 isoform X1 [K02736; EC 3.4.25.1]
- 111162024: proteasome subunit beta type-4 isoform X1 [K02736; EC 3.4.25.1]
- PSMB5 (111139193): proteasome subunit beta type-5 [K02737; EC 3.4.25.1]
- PSMB6 (111161100): proteasome subunit beta type-6 [K02738; EC 3.4.25.1]
- PSMB7 (111146069): proteasome subunit beta type-7 [K02739; EC 3.4.25.1]
- PSMB8 (111152369): proteasome subunit beta type-8 [K02740; EC 3.4.25.1]
- PSMB9 (111152177): proteasome subunit beta type-9 [K02741; EC 3.4.25.1]
- PSMD2 (111148031): 26S proteasome regulatory subunit N1 [K03028]
- PSMD4 (111161952): 26S proteasome regulatory subunit N10 [K03029]
- PSMD14 (111140976): 26S proteasome non-ATPase regulatory subunit 14 [K03030]
- 111161550: 26S proteasome regulatory subunit N12 [K03031]
- 111143971: 26S proteasome regulatory subunit N2 [K03032]
- 111151573: 26S proteasome regulatory subunit N3 [K03033]
- 111158181: 26S proteasome regulatory subunit N5 [K03035]
- 111151359: 26S proteasome regulatory subunit N6 [K03036]
- 111144078: 26S proteasome regulatory subunit N7 [K03037]
- 111152968: 26S proteasome regulatory subunit N8 [K03038]
- 111149610: 26S proteasome regulatory subunit N9 [K03039]
- 111155299: 26S proteasome regulatory subunit T1 [K03061]
- 111148465: 26S proteasome regulatory subunit T2 [K03062]
- 111161514: 26S proteasome regulatory subunit T3 [K03063]
- 111139115: 26S proteasome regulatory subunit T4 [K03064]
- PSMC3 (111149577): 26S proteasome regulatory subunit T5 [K03065]
- 111158036: 26S proteasome regulatory subunit T6 [K03066]
- 111142126: interferon gamma [K04687]
- ADRM1 (111141807): 26S proteasome regulatory subunit N13 [K06691]
- 111156408: 26S proteasome regulatory subunit N4 [K06693]
- 111158788: proteasome activator subunit 1 (PA28 alpha) [K06696]
- 111158810: proteasome activator subunit 2 (PA28 beta) [K06697]
- 111151137: proteasome activator complex subunit 3-like [K06698]
- 111151323: proteasome activator complex subunit 3 isoform X1 [K06698]
- 111147976: proteasome activator subunit 4 [K06699]
- 111141447: proteasome inhibitor PI31 subunit isoform X1 [K06700]
- SEM1 (111147630): LOW QUALITY PROTEIN: 26S proteasome complex subunit SEM1 [K10881]
- 111139624: proteasome subunit beta type-11 [K11598; EC 3.4.25.1]
- POMP (111158547): proteasome maturation protein [K11599]
